Ligases: forming carbon-oxygen bonds (EC 6.1) in the metabolic network rhea_LACLA of Lactococcus lactis subsp. lactis (strain IL1403) (Streptococcus lactis)

- tyrosine--tRNA ligase: tRNA(Tyr) + ATP + L-tyrosine <=> diphosphate + AMP + L-Tyrosyl-tRNA(Tyr) [generic compartment 1]. Genes: L0359. EC 6.1.1.1
- valine--tRNA ligase: tRNA(Val) + L-valine + ATP <=> diphosphate + AMP + L-Valyl-tRNA(Val) [generic compartment 1]. Genes: L0351. EC 6.1.1.9
- isoleucine--tRNA ligase: tRNA(Ile) + L-isoleucine + ATP <=> diphosphate + AMP + L-Isoleucyl-tRNA(Ile) [generic compartment 1]. Genes: L0350. EC 6.1.1.5
- asparagine--tRNA ligase: tRNA(Asn) + L-asparagine + ATP <=> diphosphate + AMP + L-Asparaginyl-tRNA(Asn) [generic compartment 1]. Genes: L0345. EC 6.1.1.22
- leucine--tRNA ligase: tRNA(Leu) + L-leucine + ATP <=> diphosphate + AMP + L-Leucyl-tRNA(Leu) [generic compartment 1]. Genes: L0352. EC 6.1.1.4
- serine--tRNA ligase: tRNA(Ser) + ATP + L-serine <=> L-seryl-tRNA(Ser) + diphosphate + AMP [generic compartment 1]. Genes: L150515. EC 6.1.1.11
- alanine--tRNA ligase: tRNA(Ala) + L-alanine + ATP <=> diphosphate + AMP + L-Alanyl-tRNA(Ala) [generic compartment 1]. Genes: L0343. EC 6.1.1.7
- methionine--tRNA ligase: tRNA(Met) + ATP + L-methionine <=> diphosphate + AMP + L-Methionyl-tRNA (Met) [generic compartment 1]. Genes: L0353. EC 6.1.1.10
- proline--tRNA ligase: tRNA(Pro) + L-proline + ATP <=> diphosphate + AMP + L-Prolyl-tRNA(Pro) [generic compartment 1]. Genes: L0356. EC 6.1.1.15
- glycine--tRNA ligase: tRNA(Gly) + ATP + glycine <=> diphosphate + AMP + Glycyl-tRNA(Gly) [generic compartment 1]. Genes: L101560 or L0360. EC 6.1.1.14
- histidine--tRNA ligase: tRNA(His) + L-histidine + ATP <=> diphosphate + AMP + L-Histidyl-tRNA(His) [generic compartment 1]. Genes: L0342. EC 6.1.1.21
- cysteine--tRNA ligase: tRNA(Cys) + ATP + L-cysteine <=> diphosphate + AMP + L-Cysteinyl-tRNA(Cys) [generic compartment 1]. Genes: L0348. EC 6.1.1.16
- phenylalanine--tRNA ligase: tRNA(Phe) + ATP + L-phenylalanine <=> diphosphate + AMP + L-Phenylalanyl-tRNA(Phe) [generic compartment 1]. Genes: L0354 or L0355. EC 6.1.1.20
- aspartate--tRNA ligase: tRNA(Asp) + L-aspartate + ATP <=> diphosphate + AMP + L-Aspartyl-tRNA(Asp) [generic compartment 1]. Genes: L0346. EC 6.1.1.12
- arginine--tRNA ligase: tRNA(Arg) + ATP + L-arginine <=> diphosphate + AMP + L-Arginyl-tRNA(Arg) [generic compartment 1]. Genes: L0344. EC 6.1.1.19
- lysine--tRNA ligase: L-lysyl-tRNA(Lys) + diphosphate + AMP <=> tRNA(Lys) + L-lysine + ATP [generic compartment 1]. Genes: L0347. EC 6.1.1.6
- glutamate--tRNA ligase: tRNA(Glu) + ATP + L-glutamate <=> diphosphate + AMP + L-Glutamyl-tRNA(Glu) [generic compartment 1]. Genes: L0349. EC 6.1.1.17
- tryptophan--tRNA ligase: tRNA(Trp) + L-tryptophan + ATP <=> diphosphate + AMP + L-Tryptophanyl-tRNA(Trp) [generic compartment 1]. Genes: L0358. EC 6.1.1.2
- threonine--tRNA ligase: tRNA(Thr) + ATP + L-threonine <=> diphosphate + AMP + L-Threonyl-tRNA(Thr) [generic compartment 1]. Genes: L0357. EC 6.1.1.3
- serine--tRNA ligase: tRNA(Sec) + ATP + L-serine <=> L-seryl-tRNA(Sec) + diphosphate + AMP [generic compartment 1]. Genes: L150515. EC 6.1.1.11
